Isoleucine, leucine, valine biosynthesis in Simkaniaceae bacterium

Genome GCA_018399055.1 (Chlamydiota); 3 of 11 orthologous groups present.

- IlvE, Branched-chain amino acid aminotransferase (COG0115; EC 2.6.1.42): KFB95_02370 (QVL56069.1, 280 aa)
  L-leucine + 2-oxoglutarate = 4-methyl-2-oxopentanoate + L-glutamate
- AspB, Alanine aminotransferase (COG0436; EC 2.6.1.2): KFB95_06610 (QVL54986.1, 382 aa)
  L-alanine + 2-oxoglutarate = pyruvate + L-glutamate
- TyrB, Aromatic amino acid transferase (COG1448; EC 2.6.1.57): KFB95_01205 (QVL55851.1, 398 aa)
  an aromatic L-alpha-amino acid + 2-oxoglutarate = an aromatic oxo-acid + L-glutamate
Not found in this genome: IlvA (COG1171), IlvB (COG0028), IlvH (COG0440), IlvC (COG0059), IlvD (COG0129), LeuA (COG0119), LeuC (COG0065), LeuD (COG0066)
